Organism: Camptotheca acuminata
Source: CacuminataCyc enzyme list, placed on PMN pathways by enzyme name (computationally predicted pathway/genome database)

Reaction steps:
1. an octanoyl-[acp] + a [lipoyl-carrier protein]-L-lysine => a [lipoyl-carrier protein] N6-octanoyl-L-lysine + a soluble [acyl-carrier protein] + H+ (EC 2.3.1.181)
   enzyme: octanoyl transferase, encoded by CACGENE25540
2. 2 S-adenosyl-L-methionine + a [lipoyl-carrier protein] N6-octanoyl-L-lysine + an [Fe-S] cluster scaffold protein carrying a [4Fe-4S]+2 cluster + 6 H+ + 2 reduced ferredoxin [iron-sulfur] cluster => a [lipoyl-carrier protein]-N6-[(R)-dihydrolipoyl]-L-lysine + 2 5'-deoxyadenosine + 2 L-methionine + an [Fe-S] cluster scaffold protein + 2 S2- + 4 Fe2+ + 2 oxidized ferredoxin [iron-sulfur] cluster (EC 2.8.1.8)
   enzyme: lipoyl synthase, encoded by CACGENE20941, CACGENE23636

Genes (3): CACGENE25540, CACGENE20941, CACGENE23636

The pathway described above is: lipoate biosynthesis and incorporation I

Identifier: PWY0-501
Pathway class: Lipoate Biosynthesis and Salvage
Linked pathways: an octanoyl-[acp] -> palmitate biosynthesis II (bacteria and plants); an octanoyl-[acp] -> palmitate biosynthesis II (bacteria and plants)
Evidence in the reference record: experimental

Summary (from the reference record of this pathway):
In Arabidopsis, elements of the pathway for lipoate biosynthesis appear to be present in both chloroplasts and mitochondria [PMID 12062419]. Lipoate synthase is found in both of these organelles [PMID 9808738, 12062419]. There is also evidence that octanoyl-ACP is produced in spinach [PMID 1988450] and pea [PMID 10671542].
